A KEGG organism pathway
Organism: Mucilaginibacter rubeus (Prokaryotes > Bacteria > Bacteroidota > Mucilaginibacter)
Projected from a reference pathway through KEGG orthologs, so not all of it need apply to this organism.

[Reaction sequence 1]
Step 1: Pimeloyl-[acyl-carrier protein] => 8-Amino-7-oxononanoate. Pimeloyl-[acyl-carrier protein] + L-Alanine <=> 8-Amino-7-oxononanoate + Acyl-carrier protein + CO2 (R10124, EC 2.3.1.47). Catalysed by 8-amino-7-oxononanoate synthase: DEO27_004865, DEO27_006525.
Step 2: New starting compound: Pimeloyl-CoA => 8-Amino-7-oxononanoate. Pimeloyl-CoA + L-Alanine <=> 8-Amino-7-oxononanoate + CoA + CO2 (R03210, EC 2.3.1.47). Catalysed by 8-amino-7-oxononanoate synthase: DEO27_004865, DEO27_006525.
Step 3: 8-Amino-7-oxononanoate => 7,8-Diaminononanoate. S-Adenosyl-L-methionine + 8-Amino-7-oxononanoate <=> S-Adenosyl-4-methylthio-2-oxobutanoate + 7,8-Diaminononanoate (R03231, EC 2.6.1.62). Catalysed by adenosylmethionine---8-amino-7-oxononanoate aminotransferase: bioA (DEO27_004915).
Step 4: 7,8-Diaminononanoate => Dethiobiotin. ATP + 7,8-Diaminononanoate + CO2 <=> ADP + Orthophosphate + Dethiobiotin (R03182, EC 6.3.3.3). Catalysed by dethiobiotin synthetase: bioD (DEO27_006520).
Step 5: Dethiobiotin => Biotin. Dethiobiotin + Sulfur donor + 2 S-Adenosyl-L-methionine + 2 e- + 2 H+ <=> Biotin + 2 L-Methionine + 2 5'-Deoxyadenosine (R01078, EC 2.8.1.6). Catalysed by biotin synthase: bioB (DEO27_010315).

[Reaction sequence 2 (genes listed for only part of it)]
Step 1: Malonyl-[acyl-carrier protein] => Malonyl-[acp] methyl ester. Reaction R09543. No gene is listed for this step.
Step 2: Malonyl-[acp] methyl ester => 3-Ketoglutaryl-[acp] methyl ester. Malonyl-[acp] methyl ester + Malonyl-[acyl-carrier protein] <=> 3-Ketoglutaryl-[acp] methyl ester + CO2 + Acyl-carrier protein (R10115, EC 2.3.1.179, 2.3.1.41). Catalysed by 3-oxoacyl-[acyl-carrier-protein] synthase I: DEO27_024685, DEO27_024715, DEO27_024735; 3-oxoacyl-[acyl-carrier-protein] synthase II: fabF (DEO27_014865), fabF (DEO27_026570).
Step 3: 3-Ketoglutaryl-[acp] methyl ester => 3-Hydroxyglutaryl-[acp] methyl ester. 3-Ketoglutaryl-[acp] methyl ester + NADPH + H+ <=> 3-Hydroxyglutaryl-[acp] methyl ester + NADP+ (R10116, EC 1.1.1.100). Catalysed by 3-oxoacyl-[acyl-carrier protein] reductase: DEO27_011965, DEO27_016920, DEO27_017090, DEO27_021550, DEO27_022860, DEO27_022865, fabG (DEO27_024680), DEO27_024905, fabG (DEO27_030235).
Step 4: 3-Hydroxyglutaryl-[acp] methyl ester => Enoylglutaryl-[acp] methyl ester. 3-Hydroxyglutaryl-[acp] methyl ester <=> Enoylglutaryl-[acp] methyl ester + H2O (R10117, EC 4.2.1.59). Catalysed by 3-hydroxyacyl-[acyl-carrier-protein] dehydratase: DEO27_024760.
Step 5: Enoylglutaryl-[acp] methyl ester => Glutaryl-[acp] methyl ester. Enoylglutaryl-[acp] methyl ester + NADPH + H+ <=> Glutaryl-[acp] methyl ester + NADP+ (R10118, EC 1.3.1.10). Catalysed by enoyl-[acyl-carrier protein] reductase I: DEO27_000150.
Step 6: Glutaryl-[acp] methyl ester => 3-Ketopimeloyl-[acp] methyl ester. Glutaryl-[acp] methyl ester + Malonyl-[acyl-carrier protein] <=> 3-Ketopimeloyl-[acp] methyl ester + CO2 + Acyl-carrier protein (R10119, EC 2.3.1.179, 2.3.1.41). Catalysed by 3-oxoacyl-[acyl-carrier-protein] synthase I: DEO27_024685, DEO27_024715, DEO27_024735; 3-oxoacyl-[acyl-carrier-protein] synthase II: fabF.
Step 7: 3-Ketopimeloyl-[acp] methyl ester => 3-Hydroxypimeloyl-[acp] methyl ester. 3-Ketopimeloyl-[acp] methyl ester + NADPH + H+ <=> 3-Hydroxypimeloyl-[acp] methyl ester + NADP+ (R10120, EC 1.1.1.100). Catalysed by 3-oxoacyl-[acyl-carrier protein] reductase: DEO27_011965, DEO27_016920, DEO27_017090, DEO27_021550, DEO27_022860, DEO27_022865, fabG, DEO27_024905.
Step 8: 3-Hydroxypimeloyl-[acp] methyl ester => Enoylpimeloyl-[acp] methyl ester. 3-Hydroxypimeloyl-[acp] methyl ester <=> Enoylpimeloyl-[acp] methyl ester + H2O (R10121, EC 4.2.1.59). Catalysed by 3-hydroxyacyl-[acyl-carrier-protein] dehydratase: DEO27_024760.
Step 9: Enoylpimeloyl-[acp] methyl ester => Pimeloyl-[acyl-carrier protein] methyl ester. Enoylpimeloyl-[acp] methyl ester + NADPH + H+ <=> Pimeloyl-[acyl-carrier protein] methyl ester + NADP+ (R10122, EC 1.3.1.10). Catalysed by enoyl-[acyl-carrier protein] reductase I: DEO27_000150.
Step 10: Pimeloyl-[acyl-carrier protein] methyl ester => Pimeloyl-[acyl-carrier protein]. Reaction R09725. No gene is listed for this step.

[Further reactions]
* 8-Amino-7-(carboxyamino)nonanoate => Dethiobiotin. 8-Amino-7-(carboxyamino)nonanoate + ATP <=> Dethiobiotin + ADP + Orthophosphate (R12934, EC 6.3.3.3). Catalysed by dethiobiotin synthetase: bioD.
* Biotin => Biotinyl-5'-AMP. ATP + Biotin <=> Diphosphate + Biotinyl-5'-AMP (R01074, EC 6.3.4.15). Catalysed by BirA family transcriptional regulator, biotin operon repressor / biotin---[acetyl-CoA-carboxylase] ligase: DEO27_027305.
* Biotinyl-5'-AMP => Holo-[carboxylase]. Biotinyl-5'-AMP + Apo-[carboxylase] <=> AMP + Holo-[carboxylase] (R05145, EC 6.3.4.15). Catalysed by BirA family transcriptional regulator, biotin operon repressor / biotin---[acetyl-CoA-carboxylase] ligase: DEO27_027305.

Name of this pathway: Biotin metabolism - Mucilaginibacter rubeus
KEGG pathway mrub00780
Class: Metabolism > Metabolism of cofactors and vitamins

[Modules complete in this genome]
* Biotin biosynthesis, pimeloyl-ACP/CoA => biotin (M00123)
